Pathway: Secondary bile acid biosynthesis - Escherichia albertii
KEGG pathway eal00121
Organism: Escherichia albertii (Prokaryotes > Bacteria > Enterobacteria > Escherichia)
Derived from the reference map by orthology, which does not show that the pathway is active here.
Only part of this genome's gene assignments is listed here.
Class: Metabolism > Lipid metabolism

[Genes]
EAKF1_ch4433: 7-alpha-hydroxysteroid dehydrogenase [K00076; EC 1.1.1.159]
